Organism: Magnolia biondii
Source: MapMan bin assignment (PLAZA 5.0)

Genes assigned to this bin (2):
- MBI07_g07811_MAGBIO
- MBI10_g36393_MAGBIO

MapMan bin: Protein homeostasis > ubiquitin-proteasome system > 26S proteasome > 19S regulatory particle > non-ATPase components > regulatory component RPN11
Identifier: 19.2.5.2.2.10
Parent bin: Protein homeostasis > ubiquitin-proteasome system > 26S proteasome > 19S regulatory particle > non-ATPase components
